enoxaparin pharmacodynamics pathway
Mus musculus, Rat Genome Database Pathway Ontology annotations

The pathway of enoxaparin-target interaction and of the biochemical or physiological responses to drug. Enoxaparin is a low molecular weight heparin derivative anticoagulant that binds to and activates the thrombin inhibitor antithrombin III (AT). Genetic variations can cause differences in the response of the organism to the drug.

Identifier: PW:0002332
Parent terms: is a enoxaparin drug pathway
Evidence codes: ISO sequence orthology

Genes annotated directly: ISO from SMPDB (21):
- Plg (plasminogen)
- Fgg (fibrinogen gamma chain)
- F9 (coagulation factor IX)
- Col1a1 (collagen, type I, alpha 1)
- Ggcx (gamma-glutamyl carboxylase)
- F8 (coagulation factor VIII)
- Fgb (fibrinogen beta chain)
- F11 (coagulation factor XI)
- F13a1 (coagulation factor XIII, A1 subunit)
- Klkb1 (kallikrein B, plasma 1)
- F7 (coagulation factor VII)
- Fga (fibrinogen alpha chain)
- F5 (coagulation factor V)
- F2 (coagulation factor II)
- F13b (coagulation factor XIII, beta subunit)
- Plat (plasminogen activator, tissue)
- F10 (coagulation factor X)
- Vkorc1 (vitamin K epoxide reductase complex, subunit 1)
- F12 (coagulation factor XII (Hageman factor))
- Serpinc1 (serine (or cysteine) peptidase inhibitor, clade C (antithrombin), member 1)
- F3 (coagulation factor III, tissue factor)
